AMP biosynthesis via salvage pathway in Cutibacterium porci

Class: Purine metabolism. Proteins placed by automatic annotation (unreviewed entries).

Sub-pathway: AMP from ADP
Step 1 of 1: adenylate kinase (EC 2.7.4.3). Genes: adk (FYJ43_08515, A0A7K0J7Y7)
  AMP + ATP = 2 ADP [RHEA:12973]

Sub-pathway: AMP from adenine
Step 1 of 1: adenine phosphoribosyltransferase (EC 2.4.2.7). Genes: apt (FYJ43_05460, A0A7K0J6A9)
  AMP + diphosphate = 5-phospho-alpha-D-ribose 1-diphosphate + adenine [RHEA:16609]
